AGORA2 Paeniclostridium sordellii R27882: Citric acid cycle
Organism: Paeniclostridium sordellii R27882
12 reactions and 11 genes.
Reactions are grouped by the subsystem they have in other AGORA2 strains.

- CO2 + Reduced ferredoxin + Succinyl-CoA -> 2-Oxoglutarate + CoA + Oxidized ferredoxin + H+ in the cytoplasm. 2-oxoglutarate synthase (irreversible), encoded by Paeniclostridium_sordellii_R27882__.RAST.CDS.3281 or Paeniclostridium_sordellii_R27882__.RAST.CDS.1809 or Paeniclostridium_sordellii_R27882__.RAST.CDS.3279 or Paeniclostridium_sordellii_R27882__.RAST.CDS.1807 or Paeniclostridium_sordellii_R27882__.RAST.CDS.1808 or Paeniclostridium_sordellii_R27882__.RAST.CDS.3280 or Paeniclostridium_sordellii_R27882__.RAST.CDS.3282 or Paeniclostridium_sordellii_R27882__.RAST.CDS.1810.
- FADH2 + Ubiquinone-8 <-> FAD + Ubiquinol-8 in the cytoplasm. succinate dehyrdogenase (EC 1.3.99.1), no gene assigned.
- Citrate <-> Isocitrate in the cytoplasm. Aconitase (EC 4.2.1.3), no gene assigned.
- Isocitrate + NADP+ -> 2-Oxoglutarate + CO2 + NADPH in the cytoplasm. Isocitrate Dehydrogenase (NADP) (EC 1.1.1.42), no gene assigned.
- Acetyl-CoA + H2O + Oxaloacetate -> Citrate + CoA + H+ in the cytoplasm. citrate synthase (EC 2.3.3.1, 2.3.3.16, 2.3.3.3), no gene assigned.
- 2-Demethylmenaquinol 8 + Fumarate -> 2-Demethylmenaquinone 8 + Succinate in the cytoplasm. fumarate reductase (EC 1.3.99.1), no gene assigned.
- FAD + Succinate <-> FADH2 + Fumarate in the cytoplasm. succinate dehydrogenase (EC 1.3.5.2), no gene assigned.
- Fumarate + Ubiquinol-8 -> Ubiquinone-8 + Succinate in the cytoplasm. fumarate reductase (EC 1.3.99.1), no gene assigned.
- Ubiquinone-8 + Succinate -> Fumarate + Ubiquinol-8 in the cytoplasm. succinate dehydrogenase (irreversible) (EC 1.3.5.2), no gene assigned.
- Fumarate + H2O <-> L-malate in the cytoplasm. Fumarase (EC 4.2.1.2), encoded by Paeniclostridium_sordellii_R27882__.RAST.CDS.3512 or Paeniclostridium_sordellii_R27882__.RAST.CDS.3513.
- L-malate + NAD+ <-> H+ + NADH + Oxaloacetate in the cytoplasm. Malate Dehydrogenase (EC 1.1.1.299, 1.1.1.37), no gene assigned.
- ATP + Oxaloacetate <-> ADP + CO2 + Phosphoenolpyruvate in the cytoplasm. phosphoenolpyruvate carboxykinase (EC 4.1.1.49), encoded by Paeniclostridium_sordellii_R27882__.RAST.CDS.591.

Genes: Paeniclostridium_sordellii_R27882__.RAST.CDS.3512, Paeniclostridium_sordellii_R27882__.RAST.CDS.3513, Paeniclostridium_sordellii_R27882__.RAST.CDS.3281, Paeniclostridium_sordellii_R27882__.RAST.CDS.1809, Paeniclostridium_sordellii_R27882__.RAST.CDS.3279, Paeniclostridium_sordellii_R27882__.RAST.CDS.1807, Paeniclostridium_sordellii_R27882__.RAST.CDS.1808, Paeniclostridium_sordellii_R27882__.RAST.CDS.3280, Paeniclostridium_sordellii_R27882__.RAST.CDS.3282, Paeniclostridium_sordellii_R27882__.RAST.CDS.1810, Paeniclostridium_sordellii_R27882__.RAST.CDS.591